Pathway: Pyrimidine metabolism - Pediococcus inopinatus
KEGG pathway pio00240
Organism: Pediococcus inopinatus (Prokaryotes > Bacteria > Bacilli > Pediococcus)
Genes are placed on KEGG's reference pathway by orthology. The organism may not use every step.
Only part of this genome's gene assignments is listed here.
Class: Metabolism > Nucleotide metabolism

## Reactions
L-Glutamine => Carbamoyl phosphate. 2 ATP + L-Glutamine + HCO3- + H2O <=> 2 ADP + Orthophosphate + L-Glutamate + Carbamoyl phosphate (R00575, EC 6.3.5.5). Catalysed by carbamoyl-phosphate synthase large subunit: PI20285_04845.
Orotate + 5-Phospho-alpha-D-ribose 1-diphosphate <=> Orotidine 5'-phosphate. Orotidine 5'-phosphate + Diphosphate <=> Orotate + 5-Phospho-alpha-D-ribose 1-diphosphate (R01870, EC 2.4.2.10). Catalysed by orotate phosphoribosyltransferase: PI20285_04840.
Orotidine 5'-phosphate => UMP. Orotidine 5'-phosphate <=> UMP + CO2 (R00965, EC 4.1.1.23). Catalysed by orotidine-5'-phosphate decarboxylase: PI20285_05285.
dTMP => dTDP. ATP + dTMP <=> ADP + dTDP (R02094, EC 2.7.4.9). Catalysed by dTMP kinase: PI20285_07150.
UTP => CTP. ATP + UTP + Ammonia <=> ADP + Orthophosphate + CTP (R00571, EC 6.3.4.2). Catalysed by CTP synthase: PI20285_07820.
UTP => CTP. ATP + UTP + L-Glutamine + H2O <=> ADP + Orthophosphate + CTP + L-Glutamate (R00573, EC 6.3.4.2). Catalysed by CTP synthase: PI20285_07820.
dUMP => dUDP. ATP + dUMP <=> ADP + dUDP (R02098, EC 2.7.4.9). Catalysed by dTMP kinase: PI20285_07150.
Deoxyuridine => dUMP. ATP + Deoxyuridine <=> ADP + dUMP (R02099, EC 2.7.1.21). Catalysed by thymidine kinase: PI20285_06540.
Thymidine => dTMP. ATP + Thymidine <=> ADP + dTMP (R01567, EC 2.7.1.21). Catalysed by thymidine kinase: PI20285_06540.
Cytosine => Uracil. Cytosine + H2O <=> Uracil + Ammonia (R00974, EC 3.5.4.1). Catalysed by cytosine/creatinine deaminase: PI20285_10195.
5-Methylcytosine => Thymine. 5-Methylcytosine + H2O <=> Thymine + Ammonia (R01411, EC 3.5.4.1). Catalysed by cytosine/creatinine deaminase: PI20285_10195.
2',3'-Cyclic UMP => 3'-UMP. 2',3'-Cyclic UMP + H2O <=> 3'-UMP (R03538, EC 3.1.4.16). Catalysed by 2',3'-cyclic-nucleotide 2'-phosphodiesterase / 3'-nucleotidase: PI20285_02380, PI20285_08605.
3'-UMP => Uridine. 3'-UMP + H2O <=> Uridine + Orthophosphate (R01877, EC 3.1.3.6). Catalysed by 2',3'-cyclic-nucleotide 2'-phosphodiesterase / 3'-nucleotidase: PI20285_02380, PI20285_08605.
2',3'-Cyclic CMP => 3'-CMP. 2',3'-Cyclic CMP + H2O <=> 3'-CMP (R03929, EC 3.1.4.16). Catalysed by 2',3'-cyclic-nucleotide 2'-phosphodiesterase / 3'-nucleotidase: PI20285_02380, PI20285_08605.
3'-CMP => Cytidine. 3'-CMP + H2O <=> Cytidine + Orthophosphate (R02370, EC 3.1.3.6). Catalysed by 2',3'-cyclic-nucleotide 2'-phosphodiesterase / 3'-nucleotidase: PI20285_02380, PI20285_08605.
